(R)-pantothenate biosynthesis in Allofranklinella schreckenbergeri

Class: Cofactor biosynthesis. Proteins placed by automatic annotation (unreviewed entries).

Sub-pathway: (R)-pantoate from 3-methyl-2-oxobutanoate
Step 1 of 2: 3-methyl-2-oxobutanoate hydroxymethyltransferase (EC 2.1.2.11). Genes: panB (EBQ25_04210, A0A3M6QF32)
  (6R)-5,10-methylene-5,6,7,8-tetrahydrofolate + 3-methyl-2-oxobutanoate + H2O = 2-dehydropantoate + (6S)-5,6,7,8-tetrahydrofolate [RHEA:11824]

Sub-pathway: (R)-pantothenate from (R)-pantoate and beta-alanine
Step 1 of 1: pantoate--beta-alanine ligase (AMP-forming) (EC 6.3.2.1). Genes: panC (EBQ25_04205, A0A3M6QEC4)
  (R)-pantoate + beta-alanine + ATP = (R)-pantothenate + AMP + diphosphate + H(+) [RHEA:10912]
